Iscu
Organism: Rattus norvegicus (translated from human by orthology)
Evidence: text mining, prediction, high-throughput screens or automatic expansion of pathway diagrams; not curated as such by hand
Identifier: B2RZ79

Text-mined or predicted regulation:
- Tbp induces transcription of Iscu [ExTRI; PMID 18391020]
- Zfp335 induces transcription of Iscu [ExTRI; PMID 1880804]
- Transcription factors without a cited paper, each regulates transcription of Iscu: A0A8I5ZMQ8, E2f4, Ets1, Tal1 [PAZAR, DoRothEA confidence D]; Batf, Nfkb1, Rad21, Yy1 [ENCODE-proximal]